# Lipid metabolism > lipid trafficking > endoplasmic reticulum-plastid lipid transfer

Organism: Zoysia japonica ssp. nagirizaki
Source: MapMan bin assignment (PLAZA 5.0)

Lipid metabolism > lipid trafficking > endoplasmic reticulum-plastid lipid transfer > phospholipid transverse translocation (23):
- Zjn_sc00002.1.g02350.1.sm.mkhc
- Zjn_sc00002.1.g02900.1.sm.mk
- Zjn_sc00002.1.g02930.1.sm.mkhc
- Zjn_sc00002.1.g16580.1.sm.mkhc
- Zjn_sc00003.1.g01230.1.am.mkhc
- Zjn_sc00008.1.g03180.1.sm.mkhc
- Zjn_sc00008.1.g07010.1.sm.mkhc
- Zjn_sc00013.1.g06300.1.sm.mkhc
- Zjn_sc00016.1.g06770.1.am.mkhc
- Zjn_sc00023.1.g02020.1.am.mkhc
- Zjn_sc00026.1.g02310.1.sm.mkhc
- Zjn_sc00033.1.g01890.1.sm.mkhc
- Zjn_sc00037.1.g03490.1.am.mkhc
- Zjn_sc00045.1.g03070.1.sm.mkhc
- Zjn_sc00068.1.g00450.1.am.mkhc
- Zjn_sc00069.1.g03160.1.am.mkhc
- Zjn_sc00085.1.g00320.1.am.mkhc
- Zjn_sc00100.1.g00730.1.sm.mkhc
- Zjn_sc00115.1.g00030.1.am.mkhc
- Zjn_sc00122.1.g01310.1.sm.mkhc
- Zjn_sc00123.1.g00070.1.sm.mkhc
- Zjn_sc00135.1.g00350.1.sm.mkhc
- Zjn_sc00147.1.g00840.1.sm.mkhc

Lipid metabolism > lipid trafficking > endoplasmic reticulum-plastid lipid transfer > TGD lipid importer complex (3):
- Zjn_sc00034.1.g00130.1.sm.mkhc
- Zjn_sc00009.1.g00160.1.sm.mkhc
- Zjn_sc00004.1.g06720.1.sm.mk

Lipid metabolism > lipid trafficking > endoplasmic reticulum-plastid lipid transfer > lipid trafficking cofactor (TGD5) (1):
Zjn_sc00113.1.g00180.1.am.mkhc

Lipid metabolism > lipid trafficking > endoplasmic reticulum-plastid lipid transfer > long-chain acyl-CoA synthetase (LACS9) (3):
- Zjn_sc00097.1.g00940.1.am.mkhc
- Zjn_sc00259.1.g00050.1.am.mkhc
- Zjn_sc00028.1.g01540.1.am.mkhc

Identifier: 5.8.2
Parent bin: Lipid metabolism > lipid trafficking
Child terms with annotated genes: Lipid metabolism > lipid trafficking > endoplasmic reticulum-plastid lipid transfer > phospholipid transverse translocation (23); Lipid metabolism > lipid trafficking > endoplasmic reticulum-plastid lipid transfer > TGD lipid importer complex (3); Lipid metabolism > lipid trafficking > endoplasmic reticulum-plastid lipid transfer > lipid trafficking cofactor (TGD5) (1); Lipid metabolism > lipid trafficking > endoplasmic reticulum-plastid lipid transfer > long-chain acyl-CoA synthetase (LACS9) (3)
